3-deoxy-D-manno-octulosonate biosynthesis in Acidiphilium multivorum AIU301

Class: Carbohydrate biosynthesis. Proteins placed by automatic annotation (unreviewed entries).

Sub-pathway: 3-deoxy-D-manno-octulosonate from D-ribulose 5-phosphate
Step 2 of 3: 3-deoxy-8-phosphooctulonate synthase (EC 2.5.1.55). Genes: kdsA (ACMV_12800, F0IXW7)
  D-arabinose 5-phosphate + phosphoenolpyruvate + H2O = 3-deoxy-alpha-D-manno-2-octulosonate-8-phosphate + phosphate [RHEA:14053]
